RNA biosynthesis > organelle machinery > RNA polymerase activities > plastid-encoded RNA polymerase (PEP) complex > essential co-factor components
Ananas comosus, MapMan bin assignment (PLAZA 5.0)

Identifier: 15.6.1.2.2
Parent bin: RNA biosynthesis > organelle machinery > RNA polymerase activities > plastid-encoded RNA polymerase (PEP) complex
Child terms with annotated genes: RNA biosynthesis > organelle machinery > RNA polymerase activities > plastid-encoded RNA polymerase (PEP) complex > essential co-factor components > component PAP1/TAC3 (3); RNA biosynthesis > organelle machinery > RNA polymerase activities > plastid-encoded RNA polymerase (PEP) complex > essential co-factor components > component PAP10/TrxZ (1); RNA biosynthesis > organelle machinery > RNA polymerase activities > plastid-encoded RNA polymerase (PEP) complex > essential co-factor components > component PAP11/MURE (2); RNA biosynthesis > organelle machinery > RNA polymerase activities > plastid-encoded RNA polymerase (PEP) complex > essential co-factor components > component FLN2 (1); RNA biosynthesis > organelle machinery > RNA polymerase activities > plastid-encoded RNA polymerase (PEP) complex > essential co-factor components > component PAP2/TAC2 (1); RNA biosynthesis > organelle machinery > RNA polymerase activities > plastid-encoded RNA polymerase (PEP) complex > essential co-factor components > component PAP3/TAC10 (1); RNA biosynthesis > organelle machinery > RNA polymerase activities > plastid-encoded RNA polymerase (PEP) complex > essential co-factor components > component PAP5/TAC12 (1); RNA biosynthesis > organelle machinery > RNA polymerase activities > plastid-encoded RNA polymerase (PEP) complex > essential co-factor components > component PAP6/FLN1 (1); RNA biosynthesis > organelle machinery > RNA polymerase activities > plastid-encoded RNA polymerase (PEP) complex > essential co-factor components > component PAP7/TAC14 (1); RNA biosynthesis > organelle machinery > RNA polymerase activities > plastid-encoded RNA polymerase (PEP) complex > essential co-factor components > component PAP8/TAC6 (1); RNA biosynthesis > organelle machinery > RNA polymerase activities > plastid-encoded RNA polymerase (PEP) complex > essential co-factor components > component PAP9/FSD2 (1)

RNA biosynthesis > organelle machinery > RNA polymerase activities > plastid-encoded RNA polymerase (PEP) complex > essential co-factor components > component PAP1/TAC3 (3):
Aco023117, Aco023118, Aco017843

RNA biosynthesis > organelle machinery > RNA polymerase activities > plastid-encoded RNA polymerase (PEP) complex > essential co-factor components > component PAP10/TrxZ (1):
- LOC109706919 (thioredoxin-like protein CITRX, chloroplastic)

RNA biosynthesis > organelle machinery > RNA polymerase activities > plastid-encoded RNA polymerase (PEP) complex > essential co-factor components > component PAP11/MURE (2):
LOC109714160, Aco010253

RNA biosynthesis > organelle machinery > RNA polymerase activities > plastid-encoded RNA polymerase (PEP) complex > essential co-factor components > component FLN2 (1):
- LOC109709258 (fructokinase-like 2, chloroplastic)

RNA biosynthesis > organelle machinery > RNA polymerase activities > plastid-encoded RNA polymerase (PEP) complex > essential co-factor components > component PAP2/TAC2 (1):
LOC109720469

RNA biosynthesis > organelle machinery > RNA polymerase activities > plastid-encoded RNA polymerase (PEP) complex > essential co-factor components > component PAP3/TAC10 (1):
Aco004679

RNA biosynthesis > organelle machinery > RNA polymerase activities > plastid-encoded RNA polymerase (PEP) complex > essential co-factor components > component PAP5/TAC12 (1):
LOC109712891

RNA biosynthesis > organelle machinery > RNA polymerase activities > plastid-encoded RNA polymerase (PEP) complex > essential co-factor components > component PAP6/FLN1 (1):
- LOC109728102 (fructokinase-like 1, chloroplastic)

RNA biosynthesis > organelle machinery > RNA polymerase activities > plastid-encoded RNA polymerase (PEP) complex > essential co-factor components > component PAP7/TAC14 (1):
Aco006583

RNA biosynthesis > organelle machinery > RNA polymerase activities > plastid-encoded RNA polymerase (PEP) complex > essential co-factor components > component PAP8/TAC6 (1):
- LOC109719311 (uncharacterized LOC109719311)

RNA biosynthesis > organelle machinery > RNA polymerase activities > plastid-encoded RNA polymerase (PEP) complex > essential co-factor components > component PAP9/FSD2 (1):
- LOC109728107 (superoxide dismutase [Fe], chloroplastic)
